Organism: Eutrema salsugineum
Source: PlantRegMap
Method: promoter scan with the factor's binding motif, no further support

Genes with the motif in their promoter (377):
Thhalv10000066m.g, Thhalv10000091m.g, Thhalv10000096m.g, Thhalv10000112m.g, Thhalv10000156m.g, Thhalv10000411m.g, Thhalv10000481m.g, Thhalv10000508m.g, Thhalv10000544m.g, Thhalv10000601m.g, Thhalv10000713m.g, Thhalv10000716m.g, Thhalv10000726m.g, Thhalv10000773m.g, Thhalv10000810m.g, Thhalv10000840m.g, Thhalv10000868m.g, Thhalv10000897m.g, Thhalv10001133m.g, Thhalv10001137m.g, Thhalv10001163m.g, Thhalv10001218m.g, Thhalv10001259m.g, Thhalv10001316m.g, Thhalv10001320m.g,
Thhalv10001448m.g, Thhalv10001486m.g, Thhalv10001619m.g, Thhalv10001652m.g, Thhalv10001659m.g, Thhalv10001762m.g, Thhalv10002143m.g, Thhalv10002299m.g, Thhalv10002363m.g, Thhalv10002422m.g, Thhalv10002423m.g, Thhalv10002452m.g, Thhalv10002494m.g, Thhalv10002555m.g, Thhalv10002613m.g, Thhalv10002650m.g, Thhalv10002691m.g, Thhalv10002782m.g, Thhalv10002868m.g, Thhalv10002906m.g, Thhalv10002949m.g, Thhalv10002950m.g, Thhalv10003036m.g, Thhalv10003053m.g, Thhalv10003055m.g,
Thhalv10003061m.g, Thhalv10003064m.g, Thhalv10003081m.g, Thhalv10003194m.g, Thhalv10003245m.g, Thhalv10003430m.g, Thhalv10003474m.g, Thhalv10003534m.g, Thhalv10003540m.g, Thhalv10003835m.g, Thhalv10003856m.g, Thhalv10003897m.g, Thhalv10003930m.g, Thhalv10003960m.g, Thhalv10003964m.g, Thhalv10004012m.g, Thhalv10004025m.g, Thhalv10004189m.g, Thhalv10004357m.g, Thhalv10004371m.g, Thhalv10004418m.g, Thhalv10004438m.g, Thhalv10004692m.g, Thhalv10004893m.g, Thhalv10005443m.g,
Thhalv10005455m.g, Thhalv10005550m.g, Thhalv10005554m.g, Thhalv10005584m.g, Thhalv10005803m.g, Thhalv10005823m.g, Thhalv10005834m.g, Thhalv10005934m.g, Thhalv10006001m.g, Thhalv10006026m.g, Thhalv10006082m.g, Thhalv10006096m.g, Thhalv10006104m.g, Thhalv10006105m.g, Thhalv10006182m.g, Thhalv10006257m.g, Thhalv10006348m.g, Thhalv10006437m.g, Thhalv10006487m.g, Thhalv10006503m.g, Thhalv10006558m.g, Thhalv10006602m.g, Thhalv10006863m.g, Thhalv10007033m.g, Thhalv10007041m.g,
Thhalv10007126m.g, Thhalv10007311m.g, Thhalv10007384m.g, Thhalv10007532m.g, Thhalv10007635m.g, Thhalv10008013m.g, Thhalv10008080m.g, Thhalv10008133m.g, Thhalv10008268m.g, Thhalv10008335m.g, Thhalv10008409m.g, Thhalv10008486m.g, Thhalv10008489m.g, Thhalv10008530m.g, Thhalv10008645m.g, Thhalv10008736m.g, Thhalv10008750m.g, Thhalv10008753m.g, Thhalv10008884m.g, Thhalv10009310m.g, Thhalv10009323m.g, Thhalv10009416m.g, Thhalv10009445m.g, Thhalv10009551m.g, Thhalv10009563m.g,
Thhalv10009610m.g, Thhalv10009653m.g, Thhalv10009673m.g, Thhalv10009794m.g, Thhalv10009805m.g, Thhalv10009982m.g, Thhalv10010008m.g, Thhalv10010044m.g, Thhalv10010221m.g, Thhalv10010225m.g, Thhalv10010250m.g, Thhalv10010271m.g, Thhalv10010279m.g, Thhalv10010533m.g, Thhalv10010541m.g, Thhalv10010645m.g, Thhalv10010769m.g, Thhalv10010796m.g, Thhalv10010820m.g, Thhalv10010934m.g, Thhalv10010970m.g, Thhalv10011065m.g, Thhalv10011138m.g, Thhalv10011143m.g, Thhalv10011262m.g,
Thhalv10011703m.g, Thhalv10011721m.g, Thhalv10011811m.g, Thhalv10011856m.g, Thhalv10012109m.g, Thhalv10012301m.g, Thhalv10012338m.g, Thhalv10012477m.g, Thhalv10012580m.g, Thhalv10012903m.g, Thhalv10012947m.g, Thhalv10012975m.g, Thhalv10013084m.g, Thhalv10013134m.g, Thhalv10013359m.g, Thhalv10013408m.g, Thhalv10013635m.g, Thhalv10013696m.g, Thhalv10013809m.g, Thhalv10013842m.g, Thhalv10014059m.g, Thhalv10014065m.g, Thhalv10014220m.g, Thhalv10014274m.g, Thhalv10014413m.g,
Thhalv10014786m.g, Thhalv10015115m.g, Thhalv10015162m.g, Thhalv10015164m.g, Thhalv10015258m.g, Thhalv10015347m.g, Thhalv10015476m.g, Thhalv10015495m.g, Thhalv10015601m.g, Thhalv10015662m.g, Thhalv10015671m.g, Thhalv10015678m.g, Thhalv10015725m.g, Thhalv10015876m.g, Thhalv10015898m.g, Thhalv10016005m.g, Thhalv10016017m.g, Thhalv10016030m.g, Thhalv10016078m.g, Thhalv10016115m.g, Thhalv10016227m.g, Thhalv10016290m.g, Thhalv10016305m.g, Thhalv10016330m.g, Thhalv10016377m.g,
Thhalv10016484m.g, Thhalv10016513m.g, Thhalv10016557m.g, Thhalv10016581m.g, Thhalv10016606m.g, Thhalv10016655m.g, Thhalv10016914m.g, Thhalv10016944m.g, Thhalv10017002m.g, Thhalv10017237m.g, Thhalv10017321m.g, Thhalv10017474m.g, Thhalv10017477m.g, Thhalv10017618m.g, Thhalv10017629m.g, Thhalv10017691m.g, Thhalv10017722m.g, Thhalv10017747m.g, Thhalv10017809m.g, Thhalv10018100m.g, Thhalv10018105m.g, Thhalv10018190m.g, Thhalv10018220m.g, Thhalv10018387m.g, Thhalv10018417m.g,
Thhalv10018422m.g, Thhalv10018566m.g, Thhalv10018603m.g, Thhalv10018706m.g, Thhalv10018778m.g, Thhalv10018780m.g, Thhalv10018799m.g, Thhalv10018818m.g, Thhalv10019106m.g, Thhalv10019178m.g, Thhalv10019230m.g, Thhalv10019237m.g, Thhalv10019330m.g, Thhalv10019408m.g, Thhalv10019435m.g, Thhalv10019456m.g, Thhalv10019471m.g, Thhalv10019504m.g, Thhalv10019582m.g, Thhalv10019720m.g, Thhalv10019943m.g, Thhalv10020099m.g, Thhalv10020475m.g, Thhalv10020669m.g, Thhalv10020700m.g,
Thhalv10020706m.g, Thhalv10020750m.g, Thhalv10020751m.g, Thhalv10020844m.g, Thhalv10020996m.g, Thhalv10021081m.g, Thhalv10021227m.g, Thhalv10021426m.g, Thhalv10021448m.g, Thhalv10021508m.g, Thhalv10021611m.g, Thhalv10021647m.g, Thhalv10021850m.g, Thhalv10021863m.g, Thhalv10021968m.g, Thhalv10021973m.g, Thhalv10021988m.g, Thhalv10021996m.g, Thhalv10022008m.g, Thhalv10022151m.g, Thhalv10022327m.g, Thhalv10022350m.g, Thhalv10022543m.g, Thhalv10022695m.g, Thhalv10022795m.g,
Thhalv10023015m.g, Thhalv10023077m.g, Thhalv10023230m.g, Thhalv10023246m.g, Thhalv10023255m.g, Thhalv10023293m.g, Thhalv10023296m.g, Thhalv10023427m.g, Thhalv10023565m.g, Thhalv10023592m.g, Thhalv10023626m.g, Thhalv10023826m.g, Thhalv10023934m.g, Thhalv10023938m.g, Thhalv10023945m.g, Thhalv10023958m.g, Thhalv10023973m.g, Thhalv10023996m.g, Thhalv10024032m.g, Thhalv10024080m.g, Thhalv10024110m.g, Thhalv10024140m.g, Thhalv10024211m.g, Thhalv10024362m.g, Thhalv10024439m.g,
Thhalv10024467m.g, Thhalv10024631m.g, Thhalv10024752m.g, Thhalv10024837m.g, Thhalv10024871m.g, Thhalv10024894m.g, Thhalv10024932m.g, Thhalv10024934m.g, Thhalv10024950m.g, Thhalv10024974m.g, Thhalv10025086m.g, Thhalv10025119m.g, Thhalv10025163m.g, Thhalv10025235m.g, Thhalv10025283m.g, Thhalv10025302m.g, Thhalv10025323m.g, Thhalv10025352m.g, Thhalv10025484m.g, Thhalv10025500m.g, Thhalv10025600m.g, Thhalv10025755m.g, Thhalv10026013m.g, Thhalv10026021m.g, Thhalv10026060m.g,
Thhalv10026131m.g, Thhalv10026148m.g, Thhalv10026257m.g, Thhalv10026290m.g, Thhalv10026331m.g, Thhalv10026412m.g, Thhalv10026465m.g, Thhalv10026635m.g, Thhalv10026723m.g, Thhalv10026755m.g, Thhalv10026849m.g, Thhalv10027077m.g, Thhalv10027095m.g, Thhalv10027224m.g, Thhalv10027471m.g, Thhalv10027618m.g, Thhalv10027734m.g, Thhalv10027773m.g, Thhalv10027847m.g, Thhalv10027870m.g, Thhalv10027905m.g, Thhalv10027956m.g, Thhalv10027981m.g, Thhalv10027984m.g, Thhalv10028032m.g,
Thhalv10028092m.g, Thhalv10028121m.g, Thhalv10028145m.g, Thhalv10028199m.g, Thhalv10028254m.g, Thhalv10028419m.g, Thhalv10028461m.g, Thhalv10028485m.g, Thhalv10028491m.g, Thhalv10028507m.g, Thhalv10028534m.g, Thhalv10028538m.g, Thhalv10028734m.g, Thhalv10028804m.g, Thhalv10028809m.g, Thhalv10028871m.g, Thhalv10028950m.g, Thhalv10028960m.g, Thhalv10029000m.g, Thhalv10029106m.g, Thhalv10029260m.g, Thhalv10029306m.g, Thhalv10029330m.g, Thhalv10029389m.g, Thhalv10029454m.g,
Thhalv10029467m.g, Thhalv10029530m.g

Regulon: Thhalv10001738m.g targets
